Organism: Methylotenera versatilis 301, genome GCF_000093025.1 (Betaproteobacteria); 3 of 6 orthologous groups of one pathway present.

- PpsA, Phosphoenolpyruvate synthase/pyruvate phosphate dikinase (COG0574; EC 2.7.9.1;EC 2.7.9.2): M301_RS01930 (WP_013147074.1, 701 aa), M301_RS07950 (WP_013148250.1, 790 aa)
- Fbp, Fructose-1,6-bisphosphatase (COG0158; EC 3.1.3.11): M301_RS05750 (WP_013147823.1, 332 aa), M301_RS10935 (WP_238524696.1, 328 aa)
- SuhB, Archaeal fructose-1,6-bisphosphatase (COG0483; EC 3.1.3.11): M301_RS09955 (WP_013148648.1, 268 aa)
Not found in this genome: PckA (COG1866), PckG (COG1274), FbpC (COG3855)

Pathway or system: Gluconeogenesis.
